Organism: Spirodela polyrhiza
Source: MapMan bin assignment (MapMan store resource 545)

Genes assigned to this bin (1):
- spipo10g0041100

MapMan bin: Carbohydrate metabolism > plastidial glycolysis > enolase
Identifier: 3.12.7
Parent bin: Carbohydrate metabolism > plastidial glycolysis
